Pathway: Fructose and mannose metabolism - Thermochromatium tepidum
KEGG pathway ttp00051
Organism: Thermochromatium tepidum (Prokaryotes > Bacteria > other Gammaproteobacteria > Thermochromatium)
Derived from the reference map by orthology, which does not show that the pathway is active here.
Class: Metabolism > Carbohydrate metabolism

## GDP-Man biosynthesis, Fru-6P => GDP-Man (module M01000, complete in this genome)
1. D-Fructose 6-phosphate <=> D-Mannose 6-phosphate. D-Mannose 6-phosphate <=> D-Fructose 6-phosphate (R00772, EC 5.3.1.8). Catalysed by mannose-1-phosphate guanylyltransferase / mannose-6-phosphate isomerase: E6P07_03015.
2. D-Mannose 6-phosphate <=> D-Mannose 1-phosphate (R01818, EC 5.4.2.8). Catalysed by phosphomannomutase: E6P07_10215.
3. D-Mannose 1-phosphate => GDP-mannose. GTP + D-Mannose 1-phosphate <=> Diphosphate + GDP-mannose (R00885, EC 2.7.7.13). Catalysed by mannose-1-phosphate guanylyltransferase / mannose-6-phosphate isomerase: E6P07_03015.

## Further reactions
* D-Fructose 6-phosphate => D-Fructose 1,6-bisphosphate. ATP + D-Fructose 6-phosphate <=> ADP + D-Fructose 1,6-bisphosphate (R00756, EC 2.7.1.11). Catalysed by ATP-dependent phosphofructokinase / diphosphate-dependent phosphofructokinase: E6P07_11070.
* D-Fructose 1,6-bisphosphate => D-Fructose 6-phosphate. D-Fructose 1,6-bisphosphate + H2O <=> D-Fructose 6-phosphate + Orthophosphate (R00762, EC 3.1.3.11). Catalysed by fructose-1,6-bisphosphatase I: E6P07_08380.
* D-Fructose 6-phosphate <=> D-Fructose 1,6-bisphosphate. Diphosphate + D-Fructose 6-phosphate <=> Orthophosphate + D-Fructose 1,6-bisphosphate (R00764, EC 2.7.1.90). Catalysed by ATP-dependent phosphofructokinase / diphosphate-dependent phosphofructokinase: E6P07_11070.
* D-Fructose 1,6-bisphosphate <=> D-Glyceraldehyde 3-phosphate. D-Fructose 1,6-bisphosphate <=> Glycerone phosphate + D-Glyceraldehyde 3-phosphate (R01068, EC 4.1.2.13). Catalysed by fructose-bisphosphate aldolase, class II: E6P07_01295.
* D-Glyceraldehyde 3-phosphate <=> Glycerone phosphate (R01015, EC 5.3.1.1). Catalysed by triosephosphate isomerase (TIM): E6P07_04210.
* D-Fructose 1-phosphate <=> Glycerone phosphate + D-Glyceraldehyde (R02568, EC 4.1.2.13). Catalysed by fructose-bisphosphate aldolase, class II: E6P07_01295.
* D-Mannose => D-Mannose 6-phosphate. Protein N(pi)-phospho-L-histidine + D-Mannose <=> Protein histidine + D-Mannose 6-phosphate (R02630, EC 2.7.1.191). Catalysed by mannose PTS system EIIA component: E6P07_10750.

## Modules complete in this genome
* GDP-Man biosynthesis, Fru-6P => GDP-Man (M01000)
